Lactobacillus delbrueckii subsp. bulgaricus 2261
================================================

Carbohydrate-active enzymes of this genome, by CAZy family (locus or protein name [GenBank protein]).
Taxonomy ID: 1585
Lineage: cellular organisms; Bacteria; Bacillati; Bacillota; Bacilli; Lactobacillales; Lactobacillaceae; Lactobacillus; Lactobacillus delbrueckii
Glycoside Hydrolases (GH) in 11 proteins; GlycosylTransferases (GT) in 22 proteins; Carbohydrate Esterases (CE) in 1 proteins; Carbohydrate-Binding Modules (CBM) in 3 proteins

GH2 (1): ACIA31_09085 [XJZ41574.1]
GH13 (4): ACIA31_06925 (fragment) [XJZ41197.1]; ACIA31_06920 (fragment) [XJZ41196.1]; ACIA31_06930 (fragment) [XJZ41198.1]; ACIA31_06915 (fragment) [XJZ41195.1]
GH25 (2): ACIA31_05720 [XJZ41007.1]; ACIA31_00150 [XJZ41667.1]
GH31+CBM32 (1): ACIA31_01335 [XJZ41871.1]
GH73 (2): ACIA31_01195 [XJZ41843.1]; ACIA31_04920 [XJZ40878.1]
GHnc (1): ACIA31_06395 (fragment) [XJZ41111.1]
GT2 (6): ACIA31_01585 [XJZ41918.1]; ACIA31_08395 [XJZ41457.1]; ACIA31_06610 [XJZ41144.1]; ACIA31_01410 [XJZ41883.1]; ACIA31_03585 [XJZ42283.1]; ACIA31_01575 [XJZ41916.1]
GT4 (5): ACIA31_06615 [XJZ41145.1]; ACIA31_08225 [XJZ41429.1]; ACIA31_04975 [XJZ40886.1]; ACIA31_08220 [XJZ41428.1]; ACIA31_01565 [XJZ41914.1]
GT8 (1): ACIA31_08200 [XJZ41425.1]
GT26 (1): ACIA31_04980 [XJZ40887.1]
GT28 (1): ACIA31_02295 (MurG) [XJZ42051.1]
GT32 (1): ACIA31_04970 [XJZ40885.1]
GT51 (2): ACIA31_05415 [XJZ40958.1]; ACIA31_06160 [XJZ41085.1]
GT111 (1): ACIA31_06600 [XJZ41142.1]
GT113 (1): ACIA31_06620 [XJZ41146.1]
GT119 (2): ACIA31_02170 [XJZ42026.1]; ACIA31_02410 [XJZ42073.1]
GT127 (1): ACIA31_06640 [XJZ41150.1]
CE9 (1): ACIA31_01330 (NagA) [XJZ41870.1]
CBM50 (1): ACIA31_04255 [XJZ42399.1]
CBM50+CBM50 (1): ACIA31_01475 [XJZ41896.1]